Organism: Zea mays Tzi8
Source: MaizeGDB_E2P2_Tzi8 E2P2 pathway table (computationally predicted pathway/genome database)

Reactions in order:
1. L-tyrosine + 2-oxoglutarate <=> 3-(4-hydroxyphenyl)pyruvate + L-glutamate (EC 2.6.1.1, 2.6.1.57, 2.6.1.5, 2.6.1.27)
   enzyme: aspartate transaminase, encoded by Zm00042ab125240, Zm00042ab125870, Zm00042ab141650, Zm00042ab294800, Zm00042ab296500, Zm00042ab351880, Zm00042ab352220
2. 3-(4-hydroxyphenyl)pyruvate + dioxygen => CO2 + homogentisate (EC 1.13.11.27)
   enzyme: 4-hydroxyphenylpyruvate dioxygenase, encoded by Zm00042ab242780, Zm00042ab318920, Zm00042ab461150
3. dioxygen + homogentisate => H+ + 4-maleyl-acetoacetate (EC 1.13.11.5)
   enzyme: homogentisate 1,2-dioxygenase, encoded by Zm00042ab396820
4. 4-maleyl-acetoacetate => 4-fumaryl-acetoacetate (EC 5.2.1.2)
   enzyme: maleylacetoacetate isomerase, encoded by Zm00042ab254810
5. 4-fumaryl-acetoacetate + H2O => fumarate + acetoacetate + H+ (EC 3.7.1.2)
   enzyme: fumarylacetoacetase, encoded by Zm00042ab214830, Zm00042ab246340

Genes (14): Zm00042ab125240, Zm00042ab125870, Zm00042ab141650, Zm00042ab294800, Zm00042ab296500, Zm00042ab351880, Zm00042ab352220, Zm00042ab242780, Zm00042ab318920, Zm00042ab461150, Zm00042ab396820, Zm00042ab254810, Zm00042ab214830, Zm00042ab246340

Pathway name: L-tyrosine degradation I

Identifier: TYRFUMCAT-PWY
Synonyms: tyrosine fumarate catabolism
Pathway class: L-tyrosine Degradation
Evidence in the reference record: computational

Summary (from the reference record of this pathway):
This pathway of L-tyrosine degradation has been characterized in mammals, some bacteria, and the fungi Aspergillus nidulans and Aspergillus fumigatus [PMID 9734339, 7568087, 15262943, 19028908] and reviewed in [PMID 15581571] and [PMID 11567547]. L-Phenylalanine degradation shares this pathway after its initial hydroxylation to L-tyrosine (see MetaCyc pathway L-phenylalanine degradation I (aerobic)). Aspergillus nidulans also degrades phenylacetate via 2-hydroxyphenylacetate to homogentisate using this pathway [PMID 7673153]. The pathway ends in intermediates of central metabolism, as indicated by the pathway links. Deficiencies of enzymes in this pathway have been associated with several human genetic disorders (as indicated in the comments for the individual enzymes in this pathway). Homogentisate is a central intermediate. In addition to being further catabolized, it can also be a biosynthetic precursor for melanins (in [PMID 8071207]), and is used by higher plants in the biosynthesis of plastoquinone and tocopherols (in [PMID 15157070] and reviewed in [PMID 15581571]) (see MetaCyc pathways plastoquinol-9 biosynthesis I and vitamin E biosynthesis (tocopherols)).

This pathway does not occur in Escherichia coli and Salmonella, which cannot utilize L-tyrosine as a carbon and energy source (McFall, E. and Newman E. G. in [Neidhardt87]). The pathway is also lacking in the yeast Saccharomyces cerevisiae which uses a limited number of carbon sources for growth, but can use most amino acids as sole nitrogen source (in [PMID 15933030]) (see MetaCyc pathways L-phenylalanine degradation II (anaerobic) and L-phenylalanine degradation III).

A variation of this pathway has been reported in some Gram positive bacteria that can degrade L-tyrosine via 2,5-dihydroxyphenylacetate (homoprotocatechuate), rather than homogentisate, to pyruvate and succinate [PMID 931949, 20216]. Another variation has been shown in the gram positive bacterium Nocardia sp. 239 which can degrade L-tyrosine to homogentisate via p-hydroxyphenylpyruvate, p-hydroxyphenylacetaldehyde, and p-hydroxyphenylacetate. D- and L-phenylalanine were similarly degraded by this organism via the corresponding non-hydroxylated compounds [deBoer88a]. There is also evidence that the yeast Yarrowia lipolytica can degrade tyrosine to homogentisate through these intermediates [PMID 11472920]. Among the archaea, however, there is little information regarding aromatic amino acid degradation, even in the well studied hyperthermophile Pyrococcus furiosus (in [PMID 15803651]), although a preliminary pathway has been proposed [PMID 8206994].
